Lipid IV(A) biosynthesis in Dokdonella fugitiva

Class: Glycolipid biosynthesis. Proteins placed by automatic annotation (unreviewed entries).

Sub-pathway: lipid IV(A) from (3R)-3-hydroxytetradecanoyl-[acyl-carrier-protein] and UDP-N-acetyl-alpha-D-glucosamine
Step 1 of 6: acyl-[acyl-carrier-protein]--UDP-N-acetylglucosamine O-acyltransferase (EC 2.3.1.129). Genes: lpxA (EV148_10753, A0A4R2I871), lpxA (FHW12_003624, A0A839FB59)
  a (3R)-hydroxyacyl-[ACP] + UDP-N-acetyl-alpha-D-glucosamine = a UDP-3-O-[(3R)-3-hydroxyacyl]-N-acetyl-alpha-D-glucosamine + holo-[ACP] [RHEA:67812]
Step 2 of 6: UDP-3-O-acyl-N-acetylglucosamine deacetylase (EC 3.5.1.108). Genes: lpxC (EV148_10167, A0A4R2IEP6), lpxC (FHW12_002630, A0A839EV11)
  a UDP-3-O-[(3R)-3-hydroxyacyl]-N-acetyl-alpha-D-glucosamine + H2O = a UDP-3-O-[(3R)-3-hydroxyacyl]-alpha-D-glucosamine + acetate [RHEA:67816]
Step 4 of 6: UDP-2,3-diacylglucosamine diphosphatase (EC 3.6.1.54). Genes: lpxH (EV148_102274, A0A4V6NNF4), lpxH (FHW12_002275, A0A839F7A3)
  UDP-2-N,3-O-bis[(3R)-3-hydroxytetradecanoyl]-alpha-D-glucosamine + H2O = 2-N,3-O-bis[(3R)-3-hydroxytetradecanoyl]-alpha-D-glucosaminyl 1-phosphate + UMP + 2 H(+) [RHEA:25213]
Step 6 of 6: tetraacyldisaccharide 4'-kinase (EC 2.7.1.130). Genes: lpxK (EV148_11250, A0A4R2HZ38), lpxK (FHW12_003204, A0A839F5Z5)
  a lipid A disaccharide + ATP = a lipid IVA + ADP + H(+) [RHEA:67840]
